One subsystem of EMBL GEMs Micromonospora inositola DSM 43819, a genome-scale metabolic model of Micromonospora inositola DSM 43819: 6 reactions and 4 genes.
The model file names no subsystems; reactions are grouped by the subsystem or pathway that their identifiers have in BiGG, VMH, KEGG or MetaCyc, so a group may be only a fragment of its pathway.

reaction | equation | compartment | EC | gene rule | PMID
Lysine oxygenase | L-Lysine + O2 => CO2 + H+ + H2O + 5-Aminopentanamide | cytosol | 1.13.12.2 | - | -
APENTAMAH | H2O + 5-Aminopentanamide => 5-Aminopentanoate + Ammonia | cytosol | 3.5.1.30 | WP_089013527.1 | -
5-aminopentanoate:2-oxoglutarate aminotransferase | 2-Oxoglutarate + 5-Aminopentanoate <=> L-Glutamate + 5-Oxopentanoate | cytosol | 2.6.1.48 | - | -
Glutarate-semialdehyde:NAD+ oxidoreductase | H2O + NAD+ + 5-Oxopentanoate => 2 H+ + NADH + Glutarate | cytosol | 1.2.1.20 | WP_007464836.1 or WP_089011070.1 | -
Glutaryl-CoA synthetase | ATP + CoA + Glutarate => ADP + Phosphate + Glutaryl-CoA | cytosol | 6.2.1.6 | - | -
Glutaryl-CoA dehydrogenase (citosol) | FAD + H+ + Glutaryl-CoA => Crotonoyl-CoA + CO2 + FADH2 | cytosol | 1.3.99.7 | WP_089011472.1 | -

Genes: WP_089013527.1, WP_089011472.1, WP_007464836.1, WP_089011070.1

Subsystem: Lysine metabolism